Fatty acid biosynthesis in Vagococcus entomophilus

Class: Lipid metabolism. Proteins placed by automatic annotation (unreviewed entries).

Member: beta-ketoacyl-[acyl-carrier-protein] synthase III (EC 2.3.1.180); branched-chain beta-ketoacyl-[acyl-carrier-protein] synthase (EC 2.3.1.300). Genes: fabH (CBF30_03330, A0A430AJJ8)
  malonyl-[ACP] + acetyl-CoA + H(+) = 3-oxobutanoyl-[ACP] + CO2 + CoA [RHEA:12080]
  2-methylpropanoyl-CoA + malonyl-[ACP] + H(+) = 4-methyl-3-oxopentanoyl-[ACP] + CO2 + CoA [RHEA:42268]
  3-methylbutanoyl-CoA + malonyl-[ACP] + H(+) = 5-methyl-3-oxohexanoyl-[ACP] + CO2 + CoA [RHEA:42272]
  (2S)-2-methylbutanoyl-CoA + malonyl-[ACP] + H(+) = (4S)-4-methyl-3-oxohexanoyl-[ACP] + CO2 + CoA [RHEA:42276]
Member: 3-oxoacyl-[acyl-carrier-protein] reductase (EC 1.1.1.100). Genes: CBF30_03310 (A0A430AJJ5)
  a (3R)-hydroxyacyl-[ACP] + NADP(+) = a 3-oxoacyl-[ACP] + NADPH + H(+) [RHEA:17397]
Member: beta-ketoacyl-[acyl-carrier-protein] synthase I (EC 2.3.1.41); beta-ketoacyl-[acyl-carrier-protein] synthase II (EC 2.3.1.179). Genes: CBF30_03305 (A0A430AJL0)
  a fatty acyl-[ACP] + malonyl-[ACP] + H(+) = a 3-oxoacyl-[ACP] + holo-[ACP] + CO2 [RHEA:22836]
  (9Z)-hexadecenoyl-[ACP] + malonyl-[ACP] + H(+) = 3-oxo-(11Z)-octadecenoyl-[ACP] + holo-[ACP] + CO2 [RHEA:55040]
Other members. Genes: acpP (CBF30_10055, A0A430AFS5), CBF30_03300 (A0A430AJJ7), acpP (CBF30_03325, A0A430AJL6)
